Pathway: Nicotinate and nicotinamide metabolism - Magnetospirillum sp. XM-1
KEGG pathway magx00760
Organism: Magnetospirillum sp. XM-1 (Prokaryotes > Bacteria > Alphaproteobacteria > Magnetospirillum)
Projected from a reference pathway through KEGG orthologs, so not all of it need apply to this organism.
Class: Metabolism > Metabolism of cofactors and vitamins

NAD biosynthesis, aspartate => quinolinate => NAD (module M00115, complete in this genome)
1. L-Aspartate => Iminoaspartate. L-Aspartate + Oxygen <=> Iminoaspartate + Hydrogen peroxide (R00481, EC 1.4.3.16). Catalysed by L-aspartate oxidase: nadB (XM1_1465).
2. Iminoaspartate => Quinolinate. Quinolinate + 2 H2O + Orthophosphate <=> Iminoaspartate + Glycerone phosphate (R04292, EC 2.5.1.72). Catalysed by quinolinate synthase: nadA (XM1_1467).
3. Quinolinate => Nicotinate D-ribonucleotide. Nicotinate D-ribonucleotide + Diphosphate + CO2 <=> Quinolinate + 5-Phospho-alpha-D-ribose 1-diphosphate (R03348, EC 2.4.2.19). Catalysed by nicotinate-nucleotide pyrophosphorylase (carboxylating): nadC (XM1_1466).
4. Nicotinate D-ribonucleotide <=> Deamino-NAD+. ATP + Nicotinate D-ribonucleotide <=> Diphosphate + Deamino-NAD+ (R03005, EC 2.7.7.18). Catalysed by nicotinate-nucleotide adenylyltransferase: XM1_0298.
5. Deamino-NAD+ => NAD+. ATP + Deamino-NAD+ + Ammonia <=> AMP + Diphosphate + NAD+ (R00189, EC 6.3.1.5). Catalysed by NAD+ synthase: nadE (XM1_1865).

Further reactions
* Nicotinate => 6-Hydroxynicotinate. Nicotinate + H2O + 2 Ferricytochrome <=> 6-Hydroxynicotinate + 2 Ferrocytochrome + 2 H+ (R09473, EC 1.17.2.1). Catalysed by nicotinate dehydrogenase subunit A: pucE (XM1_1926); nicotinate dehydrogenase subunit B: XM1_1925.
* Succinate semialdehyde => Succinate. Succinate semialdehyde + NAD+ + H2O <=> Succinate + NADH + H+ (R00713, EC 1.2.1.16). Catalysed by succinate-semialdehyde dehydrogenase / glutarate-semialdehyde dehydrogenase: gabD (XM1_1944).
* Succinate semialdehyde => Succinate. Succinate semialdehyde + NADP+ + H2O <=> Succinate + NADPH + H+ (R00714, EC 1.2.1.16, 1.2.1.79). Catalysed by succinate-semialdehyde dehydrogenase / glutarate-semialdehyde dehydrogenase: gabD.
* Nicotinate D-ribonucleotide => Nicotinate D-ribonucleoside. Nicotinate D-ribonucleotide + H2O <=> Nicotinate D-ribonucleoside + Orthophosphate (R03346, EC 3.1.3.5). Catalysed by 5'/3'-nucleotidase: surE (XM1_3281).
* Deamino-NAD+ => Nicotinate D-ribonucleotide. Deamino-NAD+ + H2O <=> AMP + Nicotinate D-ribonucleotide (R03004, EC 3.6.1.22, 3.6.1.9). Catalysed by NAD+ diphosphatase: XM1_3510; nucleoside triphosphate diphosphatase: mazG (XM1_3186).
* NAD+ => Nicotinamide D-ribonucleotide. NAD+ + H2O <=> AMP + Nicotinamide D-ribonucleotide (R00103, EC 3.6.1.22, 3.6.1.9). Catalysed by NAD+ diphosphatase: XM1_3510; nucleoside triphosphate diphosphatase: mazG.
* Nicotinamide D-ribonucleotide <=> NAD+. ATP + Nicotinamide D-ribonucleotide <=> Diphosphate + NAD+ (R00137, EC 2.7.7.18). Catalysed by nicotinate-nucleotide adenylyltransferase: XM1_0298.
* NAD+ => NADP+. ATP + NAD+ <=> ADP + NADP+ (R00104, EC 2.7.1.23). Catalysed by NAD+ kinase: XM1_1057.
* NAD+ => Nicotinamide. NAD+ + Histone N6-acetyl-L-lysine + H2O <=> Nicotinamide + Histone-L-lysine + O-Acetyl-ADP-ribose + H+ (R10633, EC 2.3.1.286). Catalysed by NAD-dependent protein deacetylase/lipoamidase: XM1_0102p, cobB (XM1_1776).
* NAD+ => Nicotinamide. NAD+ + Protein N6-acetyl-L-lysine + H2O <=> Nicotinamide + Protein lysine + O-Acetyl-ADP-ribose + H+ (R10634, EC 2.3.1.286). Catalysed by NAD-dependent protein deacetylase/lipoamidase: XM1_0102p, cobB.
* NAD+ <=> NADP+. NADPH + NAD+ + H+ <=> NADP+ + NADH + H+ (R13176, EC 7.1.1.1). Catalysed by proton-translocating NAD(P)+ transhydrogenase subunit alpha: pntA (XM1_3674); proton-translocating NAD(P)+ transhydrogenase subunit beta: pntB (XM1_3673).
* Nicotinamide D-ribonucleotide => Nicotinate D-ribonucleotide. Nicotinamide D-ribonucleotide + H2O <=> Nicotinate D-ribonucleotide + Ammonia (R02322, EC 3.5.1.42). Catalysed by nicotinamide-nucleotide amidase: XM1_3313.
* Nicotinamide D-ribonucleotide => Nicotinamide-beta-riboside. Nicotinamide D-ribonucleotide + H2O <=> Nicotinamide-beta-riboside + Orthophosphate (R02323, EC 3.1.3.5). Catalysed by 5'/3'-nucleotidase: surE.

Modules complete in this genome
* NAD biosynthesis, aspartate => quinolinate => NAD (M00115)
